Taurine and hypotaurine metabolism in Phaeodactylum tricornutum (strain CCAP 1055/1)
Subsystem of Path2Models BMID000000140419, a genome-scale metabolic model of Phaeodactylum tricornutum (strain CCAP 1055/1). It holds 4 reactions and 9 genes.
The model assigns no subsystems; reactions are grouped by the KEGG pathway of their KEGG reaction, so a group may be only a fragment of its pathway. Arrows are two-way because the pipeline did not curate directions.

1. L-glutamate:NAD+ oxidoreductase (deaminating) (MNXR32818_i), EC 1.4.1.2, 1.4.1.3, 1.4.1.4
   H2O + NAD(+) + L-glutamate <-> H(+) + NADH(2-) + NH4(+) + 2-oxoglutarate  (intracellular)
   Genes: PHATRDRAFT_45239 or GltD [PHATRDRAFT_20342] or AAT_2 [PHATRDRAFT_23871] or GltX [PHATRDRAFT_51214]
   KEGG R00243

2. Taurine, 2-oxoglutarate:O2 oxidoreductase (sulfite-forming) (MNXR4987_i), EC 1.14.11.17
   CO(2) + ammonioacetaldehyde + succinate(2-) + HSO(3)(-) <-> 2-oxoglutarate + taurine + dioxygen  (intracellular)
   Genes: PHATRDRAFT_34422
   KEGG R05320

3. (5-L-glutamyl)-peptide:taurine 5-glutamyltransferase (MNXR59275_i), EC 2.3.2.2
   taurine + (5-L-Glutamyl)-peptide <-> a peptide + 5-Glutamyl-taurine  (intracellular)
   Genes: PHATRDRAFT_19513 or PHATRDRAFT_44775
   KEGG R01687

4. L-Alanine:NAD+ oxidoreductase (deaminating) (MNXR621_i), EC 1.4.1.1
   H2O + L-alanine zwitterion + NAD(+) <-> H(+) + NADH(2-) + NH4(+) + pyruvate  (intracellular)
   Genes: PHATRDRAFT_34010 or PHATRDRAFT_bd475
   KEGG R00396

Genes: PHATRDRAFT_45239, GltD, AAT_2, GltX, PHATRDRAFT_34422, PHATRDRAFT_19513, PHATRDRAFT_44775, PHATRDRAFT_34010, PHATRDRAFT_bd475